Pathway: Phosphonate and phosphinate metabolism - Blautia producta DSM 935
KEGG pathway bcoc00440
Organism: Blautia producta DSM 935 (Prokaryotes > Bacteria > Clostridia > Blautia)
Projected from a reference pathway through KEGG orthologs, so not all of it need apply to this organism.
Class: Metabolism > Metabolism of other amino acids

Reactions
* Phosphonoacetaldehyde => Acetaldehyde. Phosphonoacetaldehyde + H2O <=> Acetaldehyde + Orthophosphate (R00747, EC 3.11.1.1). Catalysed by phosphonoacetaldehyde hydrolase: phnX (BLCOC_53240).
* 2-Aminoethylphosphonate => Phosphonoacetaldehyde. 2-Aminoethylphosphonate + Pyruvate <=> Phosphonoacetaldehyde + L-Alanine (R04152, EC 2.6.1.37). Catalysed by 2-aminoethylphosphonate-pyruvate transaminase: phnW (BLCOC_53250).
